Chorismate biosynthesis in Hymenobacter lapidarius

Class: Metabolic intermediate biosynthesis. Proteins placed by automatic annotation (unreviewed entries).

Sub-pathway: chorismate from D-erythrose 4-phosphate and phosphoenolpyruvate
Step 3 of 7: 3-dehydroquinate dehydratase (EC 4.2.1.10). Genes: aroQ (BEN47_00520, A0A1G1T9Y0)
  3-dehydroquinate = 3-dehydroshikimate + H2O [RHEA:21096]
Step 5 of 7: shikimate kinase (EC 2.7.1.71). Genes: aroK (BEN47_03880, A0A1G1SXT3)
  shikimate + ATP = 3-phosphoshikimate + ADP + H(+) [RHEA:13121]
Step 6 of 7: 3-phosphoshikimate 1-carboxyvinyltransferase (EC 2.5.1.19). Genes: aroA (BEN47_06335, A0A1G1SQH7)
  3-phosphoshikimate + phosphoenolpyruvate = 5-O-(1-carboxyvinyl)-3-phosphoshikimate + phosphate [RHEA:21256]
Step 7 of 7: chorismate synthase (EC 4.2.3.5). Genes: aroC (BEN47_14705, A0A1G1T3J9)
  5-O-(1-carboxyvinyl)-3-phosphoshikimate = chorismate + phosphate [RHEA:21020]
